Protein biosynthesis > translation initiation > pre-initiation complex (PIC) > eIF3 mRNA-to-PIC binding complex > eIF3l component
Galdieria sulphuraria, MapMan bin assignment (Mercator4 X4, Ensembl Plants 39)

Identifier: 17.3.1.6.12
Parent bin: Protein biosynthesis > translation initiation > pre-initiation complex (PIC) > eIF3 mRNA-to-PIC binding complex

Genes assigned to this bin (1):
- Gasu_27420 (uncharacterized protein)
